Organism: Aegilops tauschii
Source: MapMan bin assignment (PLAZA 5.0)

Genes assigned to this bin (5):
AET5Gv20864300, AET2Gv21280100, AET4Gv20768200, AET2Gv21281100, AET5Gv20829600

MapMan bin: Clade-specific metabolism > Brassicaceae > glucosinolate biosynthesis > secondary modifications > benzoyl-CoA ligase (BZO1)
Identifier: 30.1.1.10.5
Parent bin: Clade-specific metabolism > Brassicaceae > glucosinolate biosynthesis > secondary modifications
